Selenocysteinyl-tRNA(Sec) biosynthesis in Candidatus Entotheonella factor

Class: Aminoacyl-tRNA biosynthesis. Proteins placed by automatic annotation (unreviewed entries).

Sub-pathway: L-seryl-tRNA(Sec) from L-serine and tRNA(Sec)
Step 1 of 1: serine--tRNA ligase (EC 6.1.1.11). Genes: serS (ETSY1_26090, W4LEP1)
  tRNA(Ser) + L-serine + ATP = L-seryl-tRNA(Ser) + AMP + diphosphate + H(+) [RHEA:12292]
  tRNA(Sec) + L-serine + ATP = L-seryl-tRNA(Sec) + AMP + diphosphate + H(+) [RHEA:42580]

Sub-pathway: selenocysteinyl-tRNA(Sec) from L-seryl-tRNA(Sec) (bacterial route)
Step 1 of 1: L-seryl-tRNA(Sec) selenium transferase (EC 2.9.1.1). Genes: selA (ETSY1_17220, W4LNA0)
  L-seryl-tRNA(Sec) + selenophosphate + H(+) = L-selenocysteinyl-tRNA(Sec) + phosphate [RHEA:22728]
